Phosphatidylethanolamine biosynthesis in Marinobacter halophilus

Class: Phospholipid metabolism. Proteins placed by automatic annotation (unreviewed entries).

Sub-pathway: phosphatidylethanolamine from CDP-diacylglycerol
Step 2 of 2: phosphatidylserine decarboxylase (EC 4.1.1.65). Genes: psd (C7H08_10935, A0A2T1KCR0)
  a 1,2-diacyl-sn-glycero-3-phospho-L-serine + H(+) = a 1,2-diacyl-sn-glycero-3-phosphoethanolamine + CO2 [RHEA:20828]
